# RNA biosynthesis > DNA-dependent RNA polymerase (Pol) complexes > Pol I-V shared regulatory components > subunit 12

Organism: Chlamydomonas reinhardtii
Source: MapMan bin assignment (PLAZA 5.0)

Genes assigned to this bin (1):
- CHLRE_07g342352v5 (uncharacterized protein)

Identifier: 15.1.6.10
Parent bin: RNA biosynthesis > DNA-dependent RNA polymerase (Pol) complexes > Pol I-V shared regulatory components
